Organism: Solanum tuberosum
Source: MapMan bin assignment (PLAZA 5.0)

Cyclin component (2):
LOC102603534, PGSC0003DMG400024698

Component (1):
LOC102591981

Scaffolding component TFB3 (1):
- LOC102589938 (uncharacterized LOC102589938)

MapMan bin: RNA biosynthesis > RNA polymerase II-dependent transcription > transcription initiation > TFIIh basal transcription factor complex > CAK kinase module
Identifier: 15.3.3.5.2
Parent bin: RNA biosynthesis > RNA polymerase II-dependent transcription > transcription initiation > TFIIh basal transcription factor complex
Child terms with annotated genes: RNA biosynthesis > RNA polymerase II-dependent transcription > transcription initiation > TFIIh basal transcription factor complex > CAK kinase module > cyclin component (2); RNA biosynthesis > RNA polymerase II-dependent transcription > transcription initiation > TFIIh basal transcription factor complex > CAK kinase module > cyclin-dependent kinase component (1); RNA biosynthesis > RNA polymerase II-dependent transcription > transcription initiation > TFIIh basal transcription factor complex > CAK kinase module > scaffolding component TFB3 (1)
